A KEGG organism pathway
Organism: Dasypus novemcinctus (nine-banded armadillo) (Eukaryotes > Animals > Mammals > other Eutheria)
Genes are placed on KEGG's reference pathway by orthology. The organism may not use every step.

Reaction sequence 1:
1) (GlcNAc)3 (Man)5 (Asn)1 => (GlcNAc)3 (Man)3 (Asn)1. G00013 + 2 H2O <=> G00014 + 2 alpha-D-Mannose (R05984, EC 3.2.1.114). Catalysed by alpha-mannosidase II: MAN2A2 (101436317), MAN2A1 (101439931).
2) (GlcNAc)3 (Man)3 (Asn)1 => (GlcNAc)4 (Man)3 (Asn)1. UDP-N-acetyl-D-glucosamine + G00014 <=> UDP + G00015 (R05985, EC 2.4.1.143). Catalysed by alpha-1,6-mannosyl-glycoprotein beta-1,2-N-acetylglucosaminyltransferase: MGAT2 (101428708).
3) (GlcNAc)4 (Man)3 (Asn)1 => (GlcNAc)5 (Man)3 (Asn)1. UDP-N-acetyl-D-glucosamine + G00015 <=> UDP + G00019 (R05986, EC 2.4.1.144). Catalysed by beta-1,4-mannosyl-glycoprotein beta-1,4-N-acetylglucosaminyltransferase: MGAT3 (101412243).
4) From the product of step 2: (GlcNAc)4 (Man)3 (Asn)1 => (GlcNAc)5 (Man)3 (Asn)1. UDP-N-acetyl-D-glucosamine + G00015 <=> UDP + G00020 (R05987, EC 2.4.1.145). Catalysed by alpha-1,3-mannosylglycoprotein beta-1,4-N-acetylglucosaminyltransferase A/B: MGAT4D (101417968), MGAT4A (101437690), MGAT4B (101438767).
5) (GlcNAc)5 (Man)3 (Asn)1 => (GlcNAc)6 (Man)3 (Asn)1. UDP-N-acetyl-D-glucosamine + G00020 <=> UDP + G00021 (R05991, EC 2.4.1.155). Catalysed by alpha-1,3(6)-mannosylglycoprotein beta-1,6-N-acetyl-glucosaminyltransferase: MGAT5 (101421414); mannosyl alpha-1,6-glycoprotein beta-1,6-N-acetyl-glucosaminyltransferase, isozyme B: MGAT5B (101443886).
6) (GlcNAc)6 (Man)3 (Asn)1 => (GlcNAc)7 (Man)3 (Asn)1. UDP-N-acetyl-D-glucosamine + G00021 <=> UDP + G00022 (R05992, EC 2.4.1.201). Catalysed by alpha-1,3-mannosylglycoprotein beta-1,4-N-acetylglucosaminyltransferase C: MGAT4C (101433730).
7) From the product of step 2: (GlcNAc)4 (Man)3 (Asn)1 => Core fucose. GDP-L-fucose + G00015 <=> GDP + Core fucose (R05988, EC 2.4.1.68). Catalysed by glycoprotein 6-alpha-L-fucosyltransferase: FUT8 (101425972).
8) Core fucose => (Gal)2 (GlcNAc)4 (LFuc)1 (Man)3 (Asn)1. 2 UDP-D-galactose + Core fucose <=> 2 UDP + G00017 (R05989, EC 2.4.1.38). Catalysed by beta-1,4-galactosyltransferase 1: B4GALT1 (101415414); beta-1,4-galactosyltransferase 2: B4GALT2 (101435513); beta-1,4-galactosyltransferase 3: B4GALT3 (101415747).
9) (Gal)2 (GlcNAc)4 (LFuc)1 (Man)3 (Asn)1 => DS 3. 2 CMP-N-acetylneuraminate + G00017 <=> 2 CMP + DS 3 (R05990, EC 2.4.3.1). Catalysed by beta-galactoside alpha-2,6-sialyltransferase (sialyltransferase 1): ST6GAL1 (101440843).

Reaction sequence 2:
1) (Glc)3 (GlcNAc)2 (Man)9 (Asn)1 => (Glc)2 (GlcNAc)2 (Man)9 (Asn)1. H2O + G00009 <=> beta-D-Glucose + G00171 (R05979, EC 3.2.1.106). Catalysed by mannosyl-oligosaccharide glucosidase: MOGS (101428482).
2) (Glc)2 (GlcNAc)2 (Man)9 (Asn)1 => (Glc)1 (GlcNAc)2 (Man)9 (Asn)1. H2O + G00171 <=> D-Glucose + G00010 (R05980, EC 3.2.1.207). Catalysed by mannosyl-oligosaccharide alpha-1,3-glucosidase: GANAB (101410794).
3) (Glc)1 (GlcNAc)2 (Man)9 (Asn)1 => (GlcNAc)2 (Man)9 (Asn)1. H2O + G00010 <=> D-Glucose + G00011 (R05981, EC 3.2.1.207). Catalysed by mannosyl-oligosaccharide alpha-1,3-glucosidase: GANAB.
4) (GlcNAc)2 (Man)9 (Asn)1 => (GlcNAc)2 (Man)8 (Asn)1. H2O + G00011 <=> D-Mannose + G10694 (R06722, EC 3.2.1.209). Catalysed by endoplasmic reticulum Man9GlcNAc2 1,2-alpha-mannosidase: MAN1B1 (101438190).
5) (GlcNAc)2 (Man)8 (Asn)1 => (GlcNAc)2 (Man)5 (Asn)1. G10694 + 3 H2O <=> G00012 + 3 D-Mannose (R12479, EC 3.2.1.113). Catalysed by mannosyl-oligosaccharide alpha-1,2-mannosidase: MAN1C1 (101424959), MAN1A1 (101437053), MAN1A2 (101442892).

Reaction sequence 3 (genes listed for only part of it):
1) Dolichyl phosphate => N-Acetyl-D-glucosaminyldiphosphodolichol. UDP-N-acetyl-alpha-D-glucosamine + Dolichyl phosphate <=> UMP + N-Acetyl-D-glucosaminyldiphosphodolichol (R05969, EC 2.7.8.15). Catalysed by UDP-N-acetylglucosamine--dolichyl-phosphate N-acetylglucosaminephosphotransferase: DPAGT1 (101434847).
2) N-Acetyl-D-glucosaminyldiphosphodolichol => N,N'-Chitobiosyldiphosphodolichol. UDP-N-acetyl-D-glucosamine + N-Acetyl-D-glucosaminyldiphosphodolichol <=> UDP + N,N'-Chitobiosyldiphosphodolichol (R05970, EC 2.4.1.141). Catalysed by beta-1,4-N-acetylglucosaminyltransferase: ALG13 (101446625); beta-1,4-N-acetylglucosaminyltransferase: ALG14 (101410696).
3) N,N'-Chitobiosyldiphosphodolichol => (GlcNAc)2 (Man)1 (PP-Dol)1. GDP-D-mannose + N,N'-Chitobiosyldiphosphodolichol <=> GDP + G00003 (R05972, EC 2.4.1.142). Catalysed by beta-1,4-mannosyltransferase: ALG1 (101411778).
4) (GlcNAc)2 (Man)1 (PP-Dol)1 => (GlcNAc)2 (Man)2 (PP-Dol)1. GDP-D-mannose + G00003 <=> GDP + G00004 (R05973, EC 2.4.1.132). Catalysed by alpha-1,3/alpha-1,6-mannosyltransferase: ALG2 (101413327).
5) (GlcNAc)2 (Man)2 (PP-Dol)1 => (GlcNAc)2 (Man)3 (PP-Dol)1. GDP-D-mannose + G00004 <=> GDP + G00005 (R06238, EC 2.4.1.257). Catalysed by alpha-1,3/alpha-1,6-mannosyltransferase: ALG2.
6) (GlcNAc)2 (Man)3 (PP-Dol)1 => (GlcNAc)2 (Man)4 (PP-Dol)1. G00005 + GDP-D-mannose <=> G10526 + GDP (R06127, EC 2.4.1.131). Catalysed by alpha-1,2-mannosyltransferase: ALG11 (101442063).
7) (GlcNAc)2 (Man)4 (PP-Dol)1 => (GlcNAc)2 (Man)5 (PP-Dol)1. G10526 + GDP-D-mannose <=> G00006 + GDP (R06128, EC 2.4.1.131). Catalysed by alpha-1,2-mannosyltransferase: ALG11.
8) (GlcNAc)2 (Man)5 (PP-Dol)1 => (GlcNAc)2 (Man)6 (PP-Dol)1. Dolichyl phosphate D-mannose + G00006 <=> Dolichyl phosphate + G10595 (R06258, EC 2.4.1.258). Catalysed by alpha-1,3-mannosyltransferase: ALG3 (101432897).
9) (GlcNAc)2 (Man)6 (PP-Dol)1 => (GlcNAc)2 (Man)7 (PP-Dol)1. Dolichyl phosphate D-mannose + G10595 <=> Dolichyl phosphate + G10596 (R06259, EC 2.4.1.259). Catalysed by alpha-1,2-mannosyltransferase: ALG9 (101435910).
10) (GlcNAc)2 (Man)7 (PP-Dol)1 => (GlcNAc)2 (Man)8 (PP-Dol)1. Dolichyl phosphate D-mannose + G10596 <=> Dolichyl phosphate + G10597 (R06260, EC 2.4.1.260). Catalysed by alpha-1,6-mannosyltransferase: ALG12 (101417420).
11) (GlcNAc)2 (Man)8 (PP-Dol)1 => (GlcNAc)2 (Man)9 (PP-Dol)1. Dolichyl phosphate D-mannose + G10597 <=> Dolichyl phosphate + G00007 (R06261, EC 2.4.1.261). Catalysed by alpha-1,2-mannosyltransferase: ALG9.
12) From the substrate of step 1: Dolichyl phosphate => Dolichyl beta-D-glucosyl phosphate. UDP-glucose + Dolichyl phosphate <=> UDP + Dolichyl beta-D-glucosyl phosphate (R01005, EC 2.4.1.117). Catalysed by dolichyl-phosphate beta-glucosyltransferase: ALG5 (101432500).
13) Dolichyl beta-D-glucosyl phosphate + (GlcNAc)2 (Man)9 (PP-Dol)1 => (Glc)1 (GlcNAc)2 (Man)9 (PP-Dol)1. Dolichyl D-glucosyl phosphate + G00007 <=> Dolichyl phosphate + G10598 (R06262, EC 2.4.1.267). Catalysed by alpha-1,3-glucosyltransferase: ALG6 (101426761).
14) (Glc)1 (GlcNAc)2 (Man)9 (PP-Dol)1 => (Glc)2 (GlcNAc)2 (Man)9 (PP-Dol)1. Dolichyl D-glucosyl phosphate + G10598 <=> Dolichyl phosphate + G10599 (R06263, EC 2.4.1.265). Catalysed by alpha-1,3-glucosyltransferase: ALG8 (101440866).
15) (Glc)2 (GlcNAc)2 (Man)9 (PP-Dol)1 => (Glc)3 (GlcNAc)2 (Man)9 (PP-Dol)1. Reaction R06264. No gene is listed for this step.

Further reactions:
  (Glc)3 (GlcNAc)2 (Man)9 (PP-Dol)1 + Protein asparagine => Dolichyl diphosphate + (Glc)3 (GlcNAc)2 (Man)9 (Asn)1. Protein asparagine + G00008 <=> Dolichyl diphosphate + G00009 (R05976, EC 2.4.99.18). Catalysed by dolichyl-diphosphooligosaccharide---protein glycosyltransferase subunit 4: 101415692; dolichyl-diphosphooligosaccharide---protein glycosyltransferase: STT3A (101412719), STT3B (101421112); dolichyl-diphosphooligosaccharide---protein glycosyltransferase subunit 1 (ribophorin I): RPN1 (101436268); dolichyl-diphosphooligosaccharide---protein glycosyltransferase subunit 2 (ribophorin II): RPN2 (101418665); dolichyl-diphosphooligosaccharide---protein glycosyltransferase subunit DAD1/OST2: DAD1 (101424592); dolichyl-diphosphooligosaccharide---protein glycosyltransferase subunit DDOST/WBP1: DDOST (101425342); dolichyl-diphosphooligosaccharide---protein glycosyltransferase subunit MAGT1/TUSC3: TUSC3 (101414316), MAGT1 (101431425), 105747480; oligosaccharyltransferase complex subunit OSTC: OSTC (101426558); transmembrane protein 258: TMEM258 (101416755); dolichyl-diphosphooligosaccharide--protein glycosyltransferase subunit KCP2: KRTCAP2 (101417785).
  Dolichol => Dolichyl phosphate. CTP + Dolichol <=> CDP + Dolichyl phosphate (R01018, EC 2.7.1.108). Catalysed by dolichol kinase: DOLK (101439584).
  GDP-mannose + Dolichyl phosphate => Dolichyl phosphate D-mannose. GDP-mannose + Dolichyl phosphate <=> GDP + Dolichyl phosphate D-mannose (R01009, EC 2.4.1.83). Catalysed by dolichol-phosphate mannosyltransferase: DPM1 (101440000); dolichol phosphate-mannose biosynthesis regulatory protein: DPM2 (101426498); dolichol-phosphate mannosyltransferase subunit 3: DPM3 (101417049).
  (GlcNAc)2 (Man)5 (Asn)1 => (GlcNAc)3 (Man)5 (Asn)1. UDP-N-acetyl-D-glucosamine + G00012 <=> UDP + G00013 (R05983, EC 2.4.1.101). Catalysed by alpha-1,3-mannosyl-glycoprotein beta-1,2-N-acetylglucosaminyltransferase: MGAT1 (101419091).
  Dolichyl diphosphate => Dolichyl phosphate. Dolichyl diphosphate + H2O <=> Dolichyl phosphate + Orthophosphate (R01004, EC 3.6.1.43). Catalysed by dolichyldiphosphatase: DOLPP1 (101444903).
  Polyprenol => Dolichol. Dolichol + NADP+ <=> Polyprenol + NADPH + H+ (R12299, EC 1.3.1.94). Catalysed by 3-oxo-5-alpha-steroid 4-dehydrogenase 3 / polyprenol reductase: SRD5A3 (101426407).
  Polyprenol => ditrans,polycis-Polyprenal. Polyprenol + NAD+ <=> ditrans,polycis-Polyprenal + NADH + H+ (R13402, EC 1.1.1.441). Catalysed by polyprenol dehydrogenase [NAD(P)H]: DHRSX (101423330).
  ditrans,polycis-Polyprenal => Dolichal. Dolichal + NADP+ <=> ditrans,polycis-Polyprenal + NADPH + H+ (R13444, EC 1.3.1.94). Catalysed by 3-oxo-5-alpha-steroid 4-dehydrogenase 3 / polyprenol reductase: SRD5A3.
  Dolichal => Dolichol. Dolichol + NADP+ <=> Dolichal + NADPH + H+ (R13403, EC 1.1.1.441). Catalysed by polyprenol dehydrogenase [NAD(P)H]: DHRSX.

Interactions and regulation (reference wiring, genes placed by orthology):
  Key: -> activation, -| inhibition, => induced expression, =| repressed expression, --- binding, -+- dissociation, ..> indirect effect, -/- lost interaction, ... state change.
  MAN1B1 is linked to MAN1C1/MAN1A1/MAN1A2 (relation type not given)
  MAN1C1/MAN1A1/MAN1A2 is linked to MGAT1 (relation type not given)

Other genes on the map:
  ST6GAL2 (101416649): beta-galactoside alpha-2,6-sialyltransferase (sialyltransferase 2) [K00779; EC 2.4.3.1]

The pathway described above: N-Glycan biosynthesis - Dasypus novemcinctus (nine-banded armadillo)
KEGG pathway dnm00510
Class: Metabolism > Glycan biosynthesis and metabolism

Modules complete in this genome:
  N-glycosylation by oligosaccharyltransferase (M00072)
  N-glycan precursor trimming (M00073)
  N-glycan biosynthesis, complex type (M00075)
